Tetrahydrofolate interconversion in Pseudocercospora fijiensis CIRAD86

Class: One-carbon metabolism. Proteins placed by automatic annotation (unreviewed entries).

Member: glycine hydroxymethyltransferase (EC 2.1.2.1). Genes: MYCFIDRAFT_212612 (M2YJR7), MYCFIDRAFT_204186 (M3AUE5)
  (6R)-5,10-methylene-5,6,7,8-tetrahydrofolate + glycine + H2O = (6S)-5,6,7,8-tetrahydrofolate + L-serine [RHEA:15481]
Member: formate--tetrahydrofolate ligase (EC 6.3.4.3). Genes: MYCFIDRAFT_163981 (M3AZI1)
  (6S)-5,6,7,8-tetrahydrofolate + formate + ATP = (6R)-10-formyltetrahydrofolate + ADP + phosphate [RHEA:20221]
Other members. Genes: MYCFIDRAFT_81197 (M3ARN4), MYCFIDRAFT_49642 (M3AX30)
